Receptor: lsr
Organism: Danio rerio

Ligands in cell-cell communication lists:
1. apoeb (Apolipoprotein Eb): listed by ConnectomeDB2025; inferred from the human pair; PMID 29178324, 7509190